# Ascorbate and aldarate metabolism - Gossypium raimondii
KEGG pathway gra00053
Organism: Gossypium raimondii (Eukaryotes > Plants > Eudicots > Mallow family)
Derived from the reference map by orthology, which does not show that the pathway is active here.
Class: Metabolism > Carbohydrate metabolism

## Ascorbate biosynthesis, plants, fructose-6P => ascorbate (module M00114, complete in this genome)
Step 1: D-Fructose 6-phosphate => D-Mannose 6-phosphate. D-Mannose 6-phosphate <=> D-Fructose 6-phosphate (R00772, EC 5.3.1.8). Catalysed by mannose-6-phosphate isomerase: 105763139, 105803586.
Step 2: D-Mannose 6-phosphate <=> D-Mannose 1-phosphate (R01818, EC 5.4.2.8). Catalysed by phosphomannomutase: 105763839, 105791590.
Step 3: D-Mannose 1-phosphate => GDP-mannose. GTP + D-Mannose 1-phosphate <=> Diphosphate + GDP-mannose (R00885, EC 2.7.7.13). Catalysed by mannose-1-phosphate guanylyltransferase: 105768396, 105777133, 105780109, 105787478.
Step 4: GDP-mannose <=> GDP-L-galactose (R00889, EC 5.1.3.18). Catalysed by GDP-D-mannose 3', 5'-epimerase: 105792573, 105783228.
Step 5: GDP-L-galactose => beta-L-Galactose 1-phosphate. GDP-L-galactose + D-Mannose 1-phosphate <=> beta-L-Galactose 1-phosphate + GDP-mannose (R07678, EC 2.7.7.69). Catalysed by GDP-L-galactose phosphorylase: 105781073, 105768479, 105782389.
Step 6: beta-L-Galactose 1-phosphate => L-Galactose. beta-L-Galactose 1-phosphate + H2O <=> L-Galactose + Orthophosphate (R07674, EC 3.1.3.93). Catalysed by inositol-phosphate phosphatase / L-galactose 1-phosphate phosphatase: 105769546, 105776961; inositol-phosphate phosphatase / L-galactose 1-phosphate phosphatase / histidinol-phosphatase: 105795327.
Step 7: L-Galactose => L-Galactono-1,4-lactone. L-Galactose + NAD+ <=> L-Galactono-1,4-lactone + NADH + H+ (R07675, EC 1.1.1.316). Catalysed by L-galactose dehydrogenase: 105763009.
Step 8: L-Galactono-1,4-lactone => Ascorbate. L-Galactono-1,4-lactone + 2 Ferricytochrome c <=> Ascorbate + 2 Ferrocytochrome c + 2 H+ (R00640, EC 1.3.2.3). Catalysed by L-galactono-1,4-lactone dehydrogenase: 105761589.

## UDP-GlcA biosynthesis, myo-inositol => GlcA => UDP-GlcA (module M00994, complete in this genome)
Step 1: myo-Inositol => D-Glucuronate. myo-Inositol + Oxygen <=> D-Glucuronate + H2O (R01184, EC 1.13.99.1). Catalysed by inositol oxygenase: 105789362, 105765001, 105776823, 105774597, 105770584, 105762494.
Step 2: D-Glucuronate <=> D-Glucuronate 1-phosphate. ATP + D-Glucuronate <=> ADP + D-Glucuronate 1-phosphate (R01476, EC 2.7.1.43). Catalysed by glucuronokinase: 105798370.
Step 3: D-Glucuronate 1-phosphate => UDP-glucuronate. UTP + D-Glucuronate 1-phosphate <=> Diphosphate + UDP-glucuronate (R01381, EC 2.7.7.64). Catalysed by UDP-sugar pyrophosphorylase: 105792654, 105783427.

## UDP-GlcA/GalA biosynthesis, UDP-Glc => UDP-GlcA => UDP-GalA (module M00999, complete in this genome)
Step 1: UDP-glucose => UDP-glucuronate. UDP-glucose + H2O + 2 NAD+ <=> UDP-glucuronate + 2 NADH + 2 H+ (R00286, EC 1.1.1.22). Catalysed by UDPglucose 6-dehydrogenase: 105788243, 105794230, 105764476, 105784316, 105802497, 105763587.
Step 2: UDP-glucuronate <=> UDP-D-galacturonate (R01385, EC 5.1.3.6). Catalysed by UDP-glucuronate 4-epimerase: 105797592, 105790333, 105792829, 105791651, 105792115, 105796487, 105779570, 105777239, 105802593, 105804054.

## Further reactions
* D-Glucuronate <=> L-Gulonate. L-Gulonate + NADP+ <=> D-Glucuronate + NADPH + H+ (R01481, EC 1.1.1.2). Catalysed by alcohol dehydrogenase (NADP+): 105779423, 105782346, 105799827, 105761840, 105779420, 105779421, 105779422, 105764409, 105789859, 105794302, 105785113.
* L-Gulono-1,4-lactone => L-xylo-Hexulonolactone. L-Gulono-1,4-lactone + Oxygen <=> L-xylo-Hexulonolactone + Hydrogen peroxide (R03184, EC 1.1.3.8). Catalysed by L-gulonolactone oxidase: 105763150, 105763957.
* D-Glucuronolactone <=> D-Glucarate. D-Glucuronolactone + NAD+ + 2 H2O <=> D-Glucarate + NADH + H+ (R02957, EC 1.2.1.3). Catalysed by aldehyde dehydrogenase (NAD+): 105768632, 105787498, 105764264, 105765714, 105779810, 105773428, 105771253, 105768765, 105797162; aldehyde dehydrogenase family 7 member A1: 105773235.
* 2,5-Dioxopentanoate <=> 2-Oxoglutarate. 2,5-Dioxopentanoate + NADP+ + H2O <=> 2-Oxoglutarate + NADPH + H+ (R00264, EC 1.2.1.3). Catalysed by aldehyde dehydrogenase (NAD+): 105768632, 105787498, 105764264, 105765714, 105779810, 105773428, 105771253, 105768765, 105797162.
* Ascorbate => Dehydroascorbate. Oxygen + 2 Ascorbate <=> 2 Dehydroascorbate + 2 H2O (R00068, EC 1.10.3.3). Catalysed by L-ascorbate oxidase: 105785652, 105793576, 105783514, 105783515, 105783516, 105783517, 105792378, 128035909.
* Dehydroascorbate <=> Ascorbate. Dehydroascorbate + 2 Glutathione <=> Glutathione disulfide + Ascorbate (R01108, EC 1.8.5.1). Catalysed by glutathione dehydrogenase/transferase: 105776802, 105780418, 105789278.
* Monodehydroascorbate => Ascorbate. NAD+ + 2 Ascorbate <=> NADH + 2 Monodehydroascorbate + H+ (R00095, EC 1.6.5.4). Catalysed by monodehydroascorbate reductase (NADH): 105786356, 105765259, 105782180, 105776449, 105799692, 105798324.
* Ascorbate => Dehydroascorbate. Ascorbate + 2 Ferricytochrome c <=> Dehydroascorbate + 2 Ferrocytochrome c + 2 H+ (R07679, EC 1.3.2.3). Catalysed by L-galactono-1,4-lactone dehydrogenase: 105761589.
* Ascorbate => Monodehydroascorbate. 2 Ascorbate + Hydrogen peroxide <=> 2 Monodehydroascorbate + 2 H2O (R09540, EC 1.11.1.11). Catalysed by L-ascorbate peroxidase: 105785908, 105787462, 105792368, 105792370, 105792371, 105795404, 105772729, 105781150, 105773990, 105767858, 105769825, 105769872.
* GDP-mannose <=> GDP-L-gulose (R07672, EC 5.1.3.18). Catalysed by GDP-D-mannose 3', 5'-epimerase: 105792573, 105783228.
* GDP-L-gulose <=> GDP-L-galactose (R07673, EC 5.1.3.-). Catalysed by GDP-D-mannose 3', 5'-epimerase: 105792573, 105783228.
* L-Galactonate <=> D-Galacturonate. L-Galactonate + NADP+ <=> D-Galacturonate + NADPH + H+ (R07676, EC 1.1.1.365). Catalysed by D-galacturonate reductase: 105794339.

## Compounds on the reference map, across all species
Pyruvate; 2-Oxoglutarate; UDP-glucose; Ascorbate; GDP-mannose; myo-Inositol; UDP-glucuronate; D-Glucuronate; D-Arabinose; D-Xylulose 5-phosphate; L-Arabinose; D-Galacturonate; 2,5-Dioxopentanoate; L-Arabinonate; D-Tagaturonate; UDP-D-galacturonate; 3-Dehydro-L-gulonate; D-Arabinono-1,4-lactone; 5-Dehydro-4-deoxy-D-glucarate; 2-Dehydro-3-deoxy-L-arabinonate; L-Gulonate; D-Glucarate; D-Arabinonate; D-Galactarate; L-Gulono-1,4-lactone; Monodehydroascorbate; L-Ribulose 5-phosphate; L-Arabinono-1,4-lactone; L-Galactono-1,4-lactone; 2-Hydroxy-3-oxopropanoate; Threonate; L-Galactose; GDP-L-galactose; D-Glucuronolactone; beta-D-Glucuronoside; 3-Dehydro-L-threonate; L-xylo-Hexulonolactone; L-Xylulose 5-phosphate; 2-Dehydro-3-deoxy-D-xylonate; 2-Dehydro-3-deoxy-D-glucarate; 1-Phospho-alpha-D-galacturonate; (4R,5S)-4,5,6-Trihydroxy-2,3-dioxohexanoate; D-Glucuronate 1-phosphate; L-Xylonate; L-Lyxonate; Dehydroascorbate; Dehydro-D-arabinono-1,4-lactone; 3-Dehydro-L-gulonate 6-phosphate; L-Gulose; L-Gulose 1-phosphate; GDP-L-gulose; beta-L-Galactose 1-phosphate; L-Galactonate; L-Ascorbate 6-phosphate; D-Galactaro-1,5-lactone; D-Galactaro-1,4-lactone; L-Galactono-1,5-lactone

## Modules complete in this genome
* Ascorbate biosynthesis, plants, fructose-6P => ascorbate (M00114)
* UDP-GlcA/GalA biosynthesis, UDP-Glc => UDP-GlcA => UDP-GalA (M00999)
* UDP-GlcA biosynthesis, myo-inositol => GlcA => UDP-GlcA (M00994)

## Related pathways
* Citrate cycle (TCA cycle); Pentose and glucuronate interconversions; Fructose and mannose metabolism; Amino sugar and nucleotide sugar metabolism; Glyoxylate and dicarboxylate metabolism
